Solute transport > primary active transport > VHP PPase family > proton-translocating pyrophosphatase (VHP1)
Citrus clementina, MapMan bin assignment (PLAZA 5.0)

Identifier: 24.1.4.1
Parent bin: Solute transport > primary active transport > VHP PPase family

Genes assigned to this bin (2):
- LOC18036827 (pyrophosphate-energized vacuolar membrane proton pump)
- LOC18055804 (pyrophosphate-energized vacuolar membrane proton pump)
